MapMan bin: Carbohydrate metabolism > starch metabolism > degradation > maltose metabolism
Species: Durio zibethinus
Database: MapMan bin assignment (PLAZA 5.0)
Identifier: 3.2.3.5
Parent bin: Carbohydrate metabolism > starch metabolism > degradation
Child terms with annotated genes: Carbohydrate metabolism > starch metabolism > degradation > maltose metabolism > cytosolic glucanotransferase (DPE2) (1); Carbohydrate metabolism > starch metabolism > degradation > maltose metabolism > cytosolic alpha-glucan phosphorylase (2)

Carbohydrate metabolism > starch metabolism > degradation > maltose metabolism > cytosolic glucanotransferase (DPE2) (1):
Duzib128G1115

Carbohydrate metabolism > starch metabolism > degradation > maltose metabolism > cytosolic alpha-glucan phosphorylase (2):
Duzib150G0874, Duzib192G0388
